Peptidoglycan biosynthesis - Streptococcus vestibularis
KEGG pathway svb00550
Organism: Streptococcus vestibularis (Prokaryotes > Bacteria > Bacilli > Streptococcus)
The steps and any description are KEGG's general ones. This genome's genes are matched to them by orthology.
Class: Metabolism > Glycan biosynthesis and metabolism

[Reactions]
  UDP-N-acetyl-alpha-D-glucosamine => UDP-N-acetyl-3-(1-carboxyvinyl)-D-glucosamine. Phosphoenolpyruvate + UDP-N-acetyl-alpha-D-glucosamine <=> UDP-N-acetyl-3-(1-carboxyvinyl)-D-glucosamine + Orthophosphate (R00660, EC 2.5.1.7). Catalysed by UDP-N-acetylglucosamine 1-carboxyvinyltransferase: murA (NCTC12167_01088), murZ (NCTC12167_01502).
  UDP-N-acetyl-3-(1-carboxyvinyl)-D-glucosamine => UDP-N-acetylmuramate. UDP-N-acetylmuramate + NAD+ <=> UDP-N-acetyl-3-(1-carboxyvinyl)-D-glucosamine + NADH + H+ (R03191, EC 1.3.1.98). Catalysed by UDP-N-acetylmuramate dehydrogenase: murB (NCTC12167_01466).
  UDP-N-acetylmuramate => UDP-N-acetylmuramoyl-L-alanine. ATP + UDP-N-acetylmuramate + L-Alanine <=> ADP + Orthophosphate + UDP-N-acetylmuramoyl-L-alanine (R03193, EC 6.3.2.8). Catalysed by UDP-N-acetylmuramate--alanine ligase: murC (NCTC12167_00276).
  UDP-N-acetylmuramoyl-L-alanine => UDP-N-acetylmuramoyl-L-alanyl-D-glutamate. ATP + UDP-N-acetylmuramoyl-L-alanine + D-Glutamate <=> ADP + Orthophosphate + UDP-N-acetylmuramoyl-L-alanyl-D-glutamate (R02783, EC 6.3.2.9). Catalysed by UDP-N-acetylmuramoylalanine--D-glutamate ligase: murD (NCTC12167_00771).
  UDP-N-acetylmuramoyl-L-alanyl-D-glutamate => UDP-N-acetylmuramoyl-L-alanyl-gamma-D-glutamyl-L-lysine. ATP + UDP-N-acetylmuramoyl-L-alanyl-D-glutamate + L-Lysine <=> ADP + Orthophosphate + UDP-N-acetylmuramoyl-L-alanyl-gamma-D-glutamyl-L-lysine (R02786, EC 6.3.2.7). Catalysed by UDP-N-acetylmuramoyl-L-alanyl-D-glutamate-L-lysine ligase: murE_1 (NCTC12167_00375).
  UDP-N-acetylmuramoyl-L-alanyl-gamma-D-glutamyl-L-lysine + D-Alanyl-D-alanine => UDPMurNAc(oyl-L-Ala-D-gamma-Glu-L-Lys-D-Ala-D-Ala). ATP + UDP-N-acetylmuramoyl-L-alanyl-gamma-D-glutamyl-L-lysine + D-Alanyl-D-alanine <=> ADP + Orthophosphate + UDPMurNAc(oyl-L-Ala-D-gamma-Glu-L-Lys-D-Ala-D-Ala) (R04573, EC 6.3.2.10). Catalysed by UDP-N-acetylmuramoyl-tripeptide--D-alanyl-D-alanine ligase: murF (NCTC12167_01517).
  UDPMurNAc(oyl-L-Ala-D-gamma-Glu-L-Lys-D-Ala-D-Ala) + di-trans,poly-cis-Undecaprenyl phosphate => MurAc(oyl-L-Ala-D-gamma-Glu-L-Lys-D-Ala-D-Ala)-diphospho-undecaprenol. UDPMurNAc(oyl-L-Ala-D-gamma-Glu-L-Lys-D-Ala-D-Ala) + di-trans,poly-cis-Undecaprenyl phosphate <=> UMP + MurAc(oyl-L-Ala-D-gamma-Glu-L-Lys-D-Ala-D-Ala)-diphospho-undecaprenol (R05629, EC 2.7.8.13). Catalysed by phospho-N-acetylmuramoyl-pentapeptide-transferase: mraY (NCTC12167_01632).
  MurAc(oyl-L-Ala-D-gamma-Glu-L-Lys-D-Ala-D-Ala)-diphospho-undecaprenol => Undecaprenyl-diphospho-N-acetylmuramoyl-(N-acetylglucosamine)-L-alanyl-gamma-D-glutamyl-L-lysyl-D-alanyl-D-alanine. MurAc(oyl-L-Ala-D-gamma-Glu-L-Lys-D-Ala-D-Ala)-diphospho-undecaprenol + UDP-N-acetyl-alpha-D-glucosamine <=> Undecaprenyl-diphospho-N-acetylmuramoyl-(N-acetylglucosamine)-L-alanyl-gamma-D-glutamyl-L-lysyl-D-alanyl-D-alanine + UDP (R05662, EC 2.4.1.227). Catalysed by UDP-N-acetylglucosamine--N-acetylmuramyl-(pentapeptide) pyrophosphoryl-undecaprenol N-acetylglucosamine transferase: murG (NCTC12167_00772).
  Undecaprenyl-diphospho-N-acetylmuramoyl-(N-acetylglucosamine)-L-alanyl-gamma-D-glutamyl-L-lysyl-D-alanyl-D-alanine => Undecaprenyl-diphospho-N-acetylmuramoyl-(N-acetylglucosamine)-L-alanyl-D-isoglutaminyl-L-lysyl-D-alanyl-D-alanine. ATP + Undecaprenyl-diphospho-N-acetylmuramoyl-(N-acetylglucosamine)-L-alanyl-gamma-D-glutamyl-L-lysyl-D-alanyl-D-alanine + Ammonia <=> ADP + Orthophosphate + Undecaprenyl-diphospho-N-acetylmuramoyl-(N-acetylglucosamine)-L-alanyl-D-isoglutaminyl-L-lysyl-D-alanyl-D-alanine (R05030, EC 6.3.5.13). Catalysed by lipid II isoglutaminyl synthase (glutamine-hydrolysing): NCTC12167_01189; lipid II isoglutaminyl synthase (glutamine-hydrolysing): murE_2 (NCTC12167_01188).
  Undecaprenyl-diphospho-N-acetylmuramoyl-(N-acetylglucosamine)-L-alanyl-gamma-D-glutamyl-L-lysyl-D-alanyl-D-alanine => Undecaprenyl-diphospho-N-acetylmuramoyl-(N-acetylglucosamine)-L-alanyl-gamma-D-glutamyl-L-lysyl-(L-alanyl)-D-alanyl-D-alanine. L-Alanyl-tRNA + Undecaprenyl-diphospho-N-acetylmuramoyl-(N-acetylglucosamine)-L-alanyl-gamma-D-glutamyl-L-lysyl-D-alanyl-D-alanine <=> tRNA(Ala) + Undecaprenyl-diphospho-N-acetylmuramoyl-(N-acetylglucosamine)-L-alanyl-gamma-D-glutamyl-L-lysyl-(L-alanyl)-D-alanyl-D-alanine (R08779, EC 2.3.2.10). Catalysed by serine/alanine adding enzyme: murM (NCTC12167_01073).
  Undecaprenyl-diphospho-N-acetylmuramoyl-(N-acetylglucosamine)-L-alanyl-gamma-D-glutamyl-L-lysyl-(L-alanyl)-D-alanyl-D-alanine => Undecaprenyl-diphospho-N-acetylmuramoyl-(N-acetylglucosamine)-L-alanyl-gamma-D-glutamyl-L-lysyl-(L-alanyl-L-alanyl)-D-alanyl-D-alanine. L-Alanyl-tRNA + Undecaprenyl-diphospho-N-acetylmuramoyl-(N-acetylglucosamine)-L-alanyl-gamma-D-glutamyl-L-lysyl-(L-alanyl)-D-alanyl-D-alanine <=> tRNA(Ala) + Undecaprenyl-diphospho-N-acetylmuramoyl-(N-acetylglucosamine)-L-alanyl-gamma-D-glutamyl-L-lysyl-(L-alanyl-L-alanyl)-D-alanyl-D-alanine (R08780, EC 2.3.2.-). Catalysed by alanine adding enzyme: murO (NCTC12167_00374), murN (NCTC12167_00631).
  UDP-N-acetylmuramoyl-L-alanyl-gamma-D-glutamyl-meso-2,6-diaminopimelate + D-Alanyl-D-alanine => UDP-N-acetylmuramoyl-L-alanyl-D-glutamyl-6-carboxy-L-lysyl-D-alanyl-D-alanine. ATP + UDP-N-acetylmuramoyl-L-alanyl-gamma-D-glutamyl-meso-2,6-diaminopimelate + D-Alanyl-D-alanine <=> ADP + Orthophosphate + UDP-N-acetylmuramoyl-L-alanyl-D-glutamyl-6-carboxy-L-lysyl-D-alanyl-D-alanine (R04617, EC 6.3.2.10). Catalysed by UDP-N-acetylmuramoyl-tripeptide--D-alanyl-D-alanine ligase: murF.
  UDP-N-acetylmuramoyl-L-alanyl-D-glutamyl-6-carboxy-L-lysyl-D-alanyl-D-alanine + di-trans,poly-cis-Undecaprenyl phosphate => Undecaprenyl-diphospho-N-acetylmuramoyl-L-alanyl-D-glutamyl-meso-2,6-diaminopimeloyl-D-alanyl-D-alanine. UDP-N-acetylmuramoyl-L-alanyl-D-glutamyl-6-carboxy-L-lysyl-D-alanyl-D-alanine + di-trans,poly-cis-Undecaprenyl phosphate <=> UMP + Undecaprenyl-diphospho-N-acetylmuramoyl-L-alanyl-D-glutamyl-meso-2,6-diaminopimeloyl-D-alanyl-D-alanine (R05630, EC 2.7.8.13). Catalysed by phospho-N-acetylmuramoyl-pentapeptide-transferase: mraY.
  Undecaprenyl-diphospho-N-acetylmuramoyl-L-alanyl-D-glutamyl-meso-2,6-diaminopimeloyl-D-alanyl-D-alanine => Undecaprenyl-diphospho-N-acetylmuramoyl-(N-acetylglucosamine)-L-alanyl-D-glutamyl-meso-2,6-diaminopimeloyl-D-alanyl-D-alanine. Undecaprenyl-diphospho-N-acetylmuramoyl-L-alanyl-D-glutamyl-meso-2,6-diaminopimeloyl-D-alanyl-D-alanine + UDP-N-acetyl-alpha-D-glucosamine <=> Undecaprenyl-diphospho-N-acetylmuramoyl-(N-acetylglucosamine)-L-alanyl-D-glutamyl-meso-2,6-diaminopimeloyl-D-alanyl-D-alanine + UDP (R05032, EC 2.4.1.227). Catalysed by UDP-N-acetylglucosamine--N-acetylmuramyl-(pentapeptide) pyrophosphoryl-undecaprenol N-acetylglucosamine transferase: murG.
  UDP-N-acetyl-3-(1-carboxyvinyl)-D-glucosamine => UDP-N-acetylmuramate. UDP-N-acetylmuramate + NADP+ <=> UDP-N-acetyl-3-(1-carboxyvinyl)-D-glucosamine + NADPH + H+ (R03192, EC 1.3.1.98). Catalysed by UDP-N-acetylmuramate dehydrogenase: murB.
  D-Alanine <=> D-Alanyl-D-alanine. ATP + 2 D-Alanine <=> ADP + Orthophosphate + D-Alanyl-D-alanine (R01150, EC 6.3.2.4). Catalysed by D-alanine-D-alanine ligase: ddl (NCTC12167_01524).
  di-trans,poly-cis-Undecaprenol => di-trans,poly-cis-Undecaprenyl phosphate. ATP + di-trans,poly-cis-Undecaprenol <=> ADP + di-trans,poly-cis-Undecaprenyl phosphate (R05626, EC 2.7.1.66). Catalysed by undecaprenol kinase: dgk (NCTC12167_00652).
  trans,trans-Farnesyl diphosphate => di-trans,poly-cis-Undecaprenyl diphosphate. trans,trans-Farnesyl diphosphate + 8 Isopentenyl diphosphate <=> di-trans,poly-cis-Undecaprenyl diphosphate + 8 Diphosphate (R06447, EC 2.5.1.31). Catalysed by undecaprenyl diphosphate synthase: uppS (NCTC12167_00229).
  di-trans,poly-cis-Undecaprenyl diphosphate => di-trans,poly-cis-Undecaprenyl phosphate. di-trans,poly-cis-Undecaprenyl diphosphate + H2O <=> di-trans,poly-cis-Undecaprenyl phosphate + Orthophosphate (R05627, EC 3.6.1.27). Catalysed by undecaprenyl-diphosphatase: uppP (NCTC12167_00203).

[Other genes on the map]
  mrcA (NCTC12167_00267): penicillin-binding protein 1A/1B [K05366; EC 2.4.99.28, 3.4.16.4]
  pbp2A (NCTC12167_00241): penicillin-binding protein 2A [K12555; EC 2.4.99.28, 3.4.16.4]
  ftsW (NCTC12167_00528): cell division protein [K03588; EC 2.4.99.28]
  rodA (NCTC12167_01154): cell division protein [K05837; EC 2.4.99.28]
  dacC_1 (NCTC12167_00109): D-alanyl-D-alanine carboxypeptidase [K07258; EC 3.4.16.4]
  dacC_2 (NCTC12167_00110): D-alanyl-D-alanine carboxypeptidase [K07258; EC 3.4.16.4]
  vanY (NCTC12167_00146): D-alanyl-D-alanine-carboxypeptidase [K07260; EC 3.4.17.14]
  sdrD (NCTC12167_00499): surface antigen [K07260; EC 3.4.17.14]
  pbp (NCTC12167_01817): penicillin-binding protein 1B [K03693]
  pbp2B (NCTC12167_00646): cell division protein FtsI/penicillin-binding protein 2 [K00687]
  pbp2X (NCTC12167_01633): penicillin-binding protein 2X [K12556]
